Organism: Nothobranchius furzeri. Proteins placed by automatic annotation (unreviewed entries).

Sub-pathway: N-acetyl-alpha-D-glucosamine 1-phosphate from alpha-D-glucosamine 6-phosphate (route I)
Step 1 of 2: glucosamine-phosphate N-acetyltransferase (EC 2.3.1.4). Genes: GNPNAT1 (A0A1A7ZAL7)
  D-glucosamine 6-phosphate + acetyl-CoA = N-acetyl-D-glucosamine 6-phosphate + CoA + H(+) [RHEA:10292]
Step 2 of 2: phosphoacetylglucosamine mutase (EC 5.4.2.3). Genes: PGM3 (A0A1A8V218)
  N-acetyl-alpha-D-glucosamine 1-phosphate = N-acetyl-D-glucosamine 6-phosphate [RHEA:23804]

Sub-pathway: alpha-D-glucosamine 6-phosphate from D-fructose 6-phosphate
Step 1 of 1: glutamine--fructose-6-phosphate transaminase (isomerizing) (EC 2.6.1.16). Genes: GFPT1 (A0A1A8B308), GFPT2 (A0A8C6PQZ7)
  D-fructose 6-phosphate + L-glutamine = D-glucosamine 6-phosphate + L-glutamate [RHEA:13237]

Pathway: UDP-N-acetyl-alpha-D-glucosamine biosynthesis (nucleotide-sugar biosynthesis) in Nothobranchius furzeri.
